Pathway: Sulfur relay system - Luteolibacter sp. LG18
KEGG pathway lui04122
Organism: Luteolibacter sp. LG18 (Prokaryotes > Bacteria > Verrucomicrobiota > Luteolibacter)
Derived from the reference map by orthology, which does not show that the pathway is active here.
Class: Genetic Information Processing > Folding, sorting and degradation

[Interactions and regulation (reference wiring, genes placed by orthology)]
* llg_17990 [iscS] activates llg_06800 [moeZR].

[Genes]
* llg_17990: cysteine desulfurase NifS [K04487; EC 2.8.1.7]
* mnmA (llg_40240): tRNA-specific 2-thiouridylase MnmA [K00566; EC 2.8.1.13]
* moaE (llg_00070): molybdopterin-converting factor chain 2 [K03635; EC 2.8.1.12]
* moaA (llg_00030): cyclic pyranopterin monophosphate synthase [K03639; EC 4.1.99.22]
* llg_06800: molybdenum cofactor biosynthesis protein MoeB [K21147; EC 2.7.7.80, 2.7.7.-, 2.8.1.11, 2.8.1.-]
* llg_00050: hypothetical protein [K03637; EC 4.6.1.17]
* llg_03680: sulfur carrier protein ThiS [K03154]
